One subsystem of AGORA2 Granulicatella elegans ATCC 700633, a genome-scale metabolic model of Granulicatella elegans ATCC 700633, version 2.01: 4 reactions and 4 genes.
Reactions are grouped by the subsystem they have in other AGORA2 strains.

1. Alanyl Aminopeptidase (Cys-Gly), EC 3.4.11.1, 3.4.11.2, 3.4.11.23, 3.4.13.-, 3.4.13.18
   L-cysteinylglycine + H2O -> L-cysteine + Glycine  (cytoplasm)
   Genes: g.2649.peg.261 or g.2649.peg.79

2. Gamma-glutamyltransferase, EC 2.3.2.2
   L-cysteinylglycine + L-glutamate -> Reduced glutathione + H2O  (cytoplasm)

3. Glutathione Peroxidase, EC 1.11.1.9
   2 Reduced glutathione + Hydrogen peroxide -> Oxidized glutathione + 2 H2O  (cytoplasm)
   Genes: g.2649.peg.516 or g.2649.peg.516

4. glutathione disulfide reductase, EC 1.8.1.7
   2 Reduced glutathione + NADP+ <-> Oxidized glutathione + H+ + NADPH  (cytoplasm)
   Genes: g.2649.peg.1654

Subsystem: Glutathione metabolism